Pathway: Sulfur relay system - Neisseria sicca
KEGG pathway nsc04122
Organism: Neisseria sicca (Prokaryotes > Bacteria > Betaproteobacteria > Neisseria)
The steps and any description are KEGG's general ones. This genome's genes are matched to them by orthology.
Class: Genetic Information Processing > Folding, sorting and degradation

## Interactions and regulation (reference wiring, genes placed by orthology)
- Key: -> activation, -| inhibition, => induced expression, =| repressed expression, --- binding, -+- dissociation, ..> indirect effect, -/- lost interaction, ... state change.
- J7445_05050 [iscS] -> J7445_01885 [tusA]
- moaD --- J7445_08820 [moeB]
- moaD -> J7445_00355 [MOCS2B]
- J7445_05050 [iscS] -> J7445_08820 [moeB]

## Genes
- mnmA (J7445_06620): tRNA 2-thiouridine(34) synthase MnmA [K00566; EC 2.8.1.13]
- thiS (J7445_09095): sulfur carrier protein [K03154]
- J7445_00355: molybdenum cofactor biosynthesis protein MoaE [K03635; EC 2.8.1.12]
- moaD (J7445_00360): sulfur-carrier protein [K03636]
- moaC (J7445_00365): cyclic pyranopterin monophosphate synthase MoaC [K03637; EC 4.6.1.17]
- J7445_08685: cyclic pyranopterin monophosphate synthase MoaC [K03637; EC 4.6.1.17]
- moaA (J7445_00375): GTP 3',8-cyclase MoaA [K03639; EC 4.1.99.22]
- mog (J7445_00330): molybdopterin adenylyltransferase [K03831; EC 2.7.7.75]
- J7445_01885: sulfurtransferase TusA family protein [K04085; EC 2.8.1.-]
- J7445_05050: IscS subfamily cysteine desulfurase [K04487; EC 2.8.1.7]
- J7445_08820: HesA/MoeB/ThiF family protein [K21029; EC 2.7.7.80]
